L-lysine biosynthesis via DAP pathway in Bordetella genomosp. 5

Class: Amino-acid biosynthesis. Proteins placed by automatic annotation (unreviewed entries).

Sub-pathway: (S)-tetrahydrodipicolinate from L-aspartate
Step 1 of 4: aspartate kinase (EC 2.7.2.4). Genes: CAL25_17990 (A0A261TBI1)
  L-aspartate + ATP = 4-phospho-L-aspartate + ADP [RHEA:23776]
Step 2 of 4: aspartate-semialdehyde dehydrogenase (EC 1.2.1.11). Genes: asd (CAL25_05670, A0A261TW11)
  L-aspartate 4-semialdehyde + phosphate + NADP(+) = 4-phospho-L-aspartate + NADPH + H(+) [RHEA:24284]
Step 3 of 4: 4-hydroxy-tetrahydrodipicolinate synthase (EC 4.3.3.7). Genes: dapA (CAL25_18185, A0A261TBH4), dapA (CAL25_00250, A0A261U0Z1)
  L-aspartate 4-semialdehyde + pyruvate = (2S,4S)-4-hydroxy-2,3,4,5-tetrahydrodipicolinate + H2O + H(+) [RHEA:34171]
Step 4 of 4: 4-hydroxy-tetrahydrodipicolinate reductase (EC 1.17.1.8). Genes: dapB (CAL25_09540, A0A261TQP0)
  (S)-2,3,4,5-tetrahydrodipicolinate + NAD(+) + H2O = (2S,4S)-4-hydroxy-2,3,4,5-tetrahydrodipicolinate + NADH + H(+) [RHEA:35323]
  (S)-2,3,4,5-tetrahydrodipicolinate + NADP(+) + H2O = (2S,4S)-4-hydroxy-2,3,4,5-tetrahydrodipicolinate + NADPH + H(+) [RHEA:35331]

Sub-pathway: LL-2,6-diaminopimelate from (S)-tetrahydrodipicolinate (succinylase route)
Step 1 of 3: 2,3,4,5-tetrahydropyridine-2,6-dicarboxylate N-succinyltransferase (EC 2.3.1.117). Genes: dapD (CAL25_05985, A0A261TV27), dapD (CAL25_02835, A0A261U144)
  (S)-2,3,4,5-tetrahydrodipicolinate + succinyl-CoA + H2O = (S)-2-succinylamino-6-oxoheptanedioate + CoA [RHEA:17325]
Step 3 of 3: succinyl-diaminopimelate desuccinylase (EC 3.5.1.18). Genes: dapE (CAL25_05980, A0A261TVU2), CAL25_01150 (A0A261U2I2)
  N-succinyl-(2S,6S)-2,6-diaminopimelate + H2O = (2S,6S)-2,6-diaminopimelate + succinate [RHEA:22608]

Sub-pathway: DL-2,6-diaminopimelate from LL-2,6-diaminopimelate
Step 1 of 1: diaminopimelate epimerase (EC 5.1.1.7). Genes: dapF (CAL25_00020, A0A261U018)
  (2S,6S)-2,6-diaminopimelate = meso-2,6-diaminopimelate [RHEA:15393]

Sub-pathway: L-lysine from DL-2,6-diaminopimelate
Step 1 of 1: diaminopimelate decarboxylase (EC 4.1.1.20). Genes: lysA (CAL25_00515, A0A261U1Y9)
  meso-2,6-diaminopimelate + H(+) = L-lysine + CO2 [RHEA:15101]
